Clusters of the STRING functional association network
Organism: Manihot esculenta

Mixed, incl. AN1-like Zinc finger, and HNH endonuclease: A0A251IR18, A0A2C9UC67, A0A2C9UI34, A0A2C9UVW5, A0A2C9V3L5, A0A2C9V7W2, A0A2C9V8L8, A0A2C9V9C9, A0A2C9VHA0, A0A2C9VM98, A0A2C9VPC1, A0A2C9VSV3
Mixed, incl. Zinc finger, TRAF-type, and Regulation of protein targeting: A0A251IR18, A0A2C9UC67, A0A2C9V3L5, A0A2C9V8L8, A0A2C9VM98
A20-like zinc finger, and AN1-like Zinc finger: A0A2C9UI34, A0A2C9V7W2, A0A2C9V9C9, A0A2C9VHA0, A0A2C9VSV3
Phosphate bond hydrolysis by NUDT proteins, and RNA pyrophosphohydrolase RppH: A0A251JGY7, A0A2C9UD86, A0A2C9UZ70, A0A2C9V159, A0A2C9V7R5, A0A2C9V8Z9, A0A2C9VEB0, A0A2C9VJM6, A0A2C9W9X4, A0A2C9WB51
Phosphate bond hydrolysis by NUDT proteins, and Response to ammonium ion: A0A2C9UZ70, A0A2C9V159, A0A2C9VJM6, A0A2C9W9X4, A0A2C9WB51
Mixed, incl. Probable inactive purple acid phosphatase 14/16/28/29, and Choline transporter-like: MANES_S113200, MANES_S052800, MANES_S026600, A0A251K4T0, A0A251KTP5, A0A2C9UCN1, A0A2C9UGB8, A0A2C9UH08, A0A2C9UQY7, A0A2C9UUW9, A0A2C9UV39, A0A2C9V3L3, A0A2C9V9P0, A0A2C9VCA3, A0A2C9VGK5, A0A2C9VHK6, A0A2C9VHR1, A0A2C9VIX5, A0A2C9VS65, A0A2C9VYK2, A0A2C9W828, A0A2C9W997, A0A2C9WGW6, A0A2C9WNM6, A0A2C9WP18
Mixed, incl. Probable inactive purple acid phosphatase 14/16/28/29, and Choline transporter-like: MANES_S026600, A0A2C9UCN1, A0A2C9UGB8, A0A2C9V3L3, A0A2C9VCA3, A0A2C9VGK5, A0A2C9VHK6, A0A2C9VS65, A0A2C9VYK2, A0A2C9W997, A0A2C9WGW6, A0A2C9WNM6, A0A2C9WP18
Mixed, incl. Probable inactive purple acid phosphatase 14/16/28/29, and Choline transporter-like: A0A2C9UCN1, A0A2C9VCA3, A0A2C9VGK5, A0A2C9VHK6, A0A2C9VS65, A0A2C9W997, A0A2C9WNM6
Protein of unknown function DUF674, and Serine carboxypeptidase, serine active site: A0A2C9UGB8, A0A2C9V3L3, A0A2C9VYK2, A0A2C9WGW6, A0A2C9WP18
Mixed, incl. Mitochondrial 28S ribosomal protein S27, and Cell recognition: MANES_S113200, A0A251K4T0, A0A251KTP5, A0A2C9UH08, A0A2C9UQY7, A0A2C9UUW9, A0A2C9UV39, A0A2C9V9P0, A0A2C9VHR1, A0A2C9VIX5, A0A2C9W828
Mixed, incl. Recognition of pollen, and Chloroplast accumulation movement: A0A251K4T0, A0A251KTP5, A0A2C9UQY7, A0A2C9UUW9, A0A2C9V9P0, A0A2C9VHR1
Mixed, incl. TMEM14 family, and Domain of unknown function DUF4149: MANES_S028000, A0A251ISH8, A0A2C9U3B6, A0A2C9UB00, A0A2C9UE13, A0A2C9UHM5, A0A2C9UK03, A0A2C9UP91, A0A2C9USH3, A0A2C9UW17, A0A2C9V1D1, A0A2C9V5K1, A0A2C9V5Q6, A0A2C9V8G0, A0A2C9VHY1, A0A2C9VMF8, A0A2C9VN89, A0A2C9VP13, A0A2C9VTE8, A0A2C9VWG5, A0A2C9VYY3, A0A2C9W3M4, A0A2C9W6U9, A0A2C9W6Z3, A0A2C9WDV8, A0A2C9WE22, A0A2C9WFV5, A0A2C9WG72, A0A2C9WN49
Mixed, incl. TMEM14 family, and Domain of unknown function DUF4149: MANES_S028000, A0A251ISH8, A0A2C9U3B6, A0A2C9UB00, A0A2C9UE13, A0A2C9UHM5, A0A2C9UW17, A0A2C9V1D1, A0A2C9V8G0, A0A2C9VMF8, A0A2C9VN89, A0A2C9VP13, A0A2C9VTE8, A0A2C9VYY3, A0A2C9W3M4, A0A2C9W6U9, A0A2C9W6Z3, A0A2C9WDV8, A0A2C9WFV5, A0A2C9WG72, A0A2C9WN49
Mixed, incl. E3 ubiquitin-protein ligase RNF170, and Protein of unknown function DUF1118: MANES_S028000, A0A251ISH8, A0A2C9U3B6, A0A2C9UHM5, A0A2C9UW17, A0A2C9V1D1, A0A2C9VN89, A0A2C9VP13, A0A2C9VYY3, A0A2C9WDV8, A0A2C9WG72
E3 ubiquitin-protein ligase RNF170, and NADH dehydrogenase complex: MANES_S028000, A0A2C9UHM5, A0A2C9V1D1, A0A2C9VN89, A0A2C9VYY3
TMEM14 family, and Domain of unknown function DUF4149: A0A2C9UB00, A0A2C9V8G0, A0A2C9VTE8, A0A2C9W6Z3, A0A2C9WN49
Mixed, incl. Gdt1 family, and Solute:sodium symporter activity: A0A2C9UK03, A0A2C9UP91, A0A2C9USH3, A0A2C9V5Q6, A0A2C9VWG5, A0A2C9WE22
Rx, N-terminal, and Domain of Unknown Function (DUF908): MANES_S060400, MANES_S060900, MANES_S060000, A0A251J2U9, A0A251JEB9, A0A251K0T2, A0A251K1R5, A0A251KDW2, A0A2C9U6N1, A0A2C9U6S5, A0A2C9U9E7, A0A2C9UMD2, A0A2C9URB1, A0A2C9URP7, A0A2C9V3X3, A0A2C9V4Q3, A0A2C9V600, A0A2C9V603, A0A2C9V641, A0A2C9V658, A0A2C9V677, A0A2C9V6A0, A0A2C9V6C4, A0A2C9V6S4, A0A2C9V7H4, A0A2C9V7R1, A0A2C9V8A6, A0A2C9VAS5, A0A2C9VD06, A0A2C9VHD9, A0A2C9VHH8, A0A2C9VIF0, A0A2C9VIG2, A0A2C9VIH5, A0A2C9VII2, A0A2C9VIJ4, A0A2C9VIK3, A0A2C9VIW5, A0A2C9VIZ9, A0A2C9VK28, A0A2C9VKZ2, A0A2C9W552, A0A2C9W9D5
Rx, N-terminal, and Domain of Unknown Function (DUF908): A0A251J2U9, A0A251JEB9, A0A251K0T2, A0A251K1R5, A0A251KDW2, A0A2C9U6N1, A0A2C9U6S5, A0A2C9UMD2, A0A2C9URB1, A0A2C9URP7, A0A2C9V4Q3, A0A2C9V600, A0A2C9V603, A0A2C9V641, A0A2C9V658, A0A2C9V677, A0A2C9V6A0, A0A2C9V6C4, A0A2C9V6S4, A0A2C9V7H4, A0A2C9V7R1, A0A2C9V8A6, A0A2C9VAS5, A0A2C9VD06, A0A2C9VHD9, A0A2C9VHH8, A0A2C9VIK3, A0A2C9VIZ9, A0A2C9VKZ2, A0A2C9W552
Rx, N-terminal, and Mitochondrial termination factor repeats: A0A251JEB9, A0A251K0T2, A0A251K1R5, A0A251KDW2, A0A2C9U6N1, A0A2C9U6S5, A0A2C9UMD2, A0A2C9URB1, A0A2C9URP7, A0A2C9V4Q3, A0A2C9V641, A0A2C9V677, A0A2C9V6A0, A0A2C9V6C4, A0A2C9V7H4, A0A2C9V7R1, A0A2C9V8A6, A0A2C9VAS5, A0A2C9VD06, A0A2C9VHD9, A0A2C9W552
Rx, N-terminal, and Mitochondrial termination factor repeats: A0A251JEB9, A0A251K0T2, A0A251K1R5, A0A251KDW2, A0A2C9U6N1, A0A2C9U6S5, A0A2C9UMD2, A0A2C9V4Q3, A0A2C9V641, A0A2C9V6A0, A0A2C9V6C4, A0A2C9V7H4, A0A2C9V7R1, A0A2C9VAS5, A0A2C9VD06, A0A2C9W552
Rx, N-terminal, and Mitochondrial termination factor repeats: A0A251JEB9, A0A251K0T2, A0A251KDW2, A0A2C9U6N1, A0A2C9UMD2, A0A2C9V4Q3, A0A2C9V6A0, A0A2C9V6C4, A0A2C9V7H4, A0A2C9VAS5, A0A2C9VD06
Mixed, incl. Virus X resistance protein-like, coiled-coil domain, and Mitochondrial termination factor repeats: A0A251KDW2, A0A2C9U6N1, A0A2C9UMD2, A0A2C9V7H4, A0A2C9VAS5, A0A2C9VD06
Mixed, incl. Domain of Unknown Function (DUF908), and Laccase, first cupredoxin domain: A0A251J2U9, A0A2C9V658, A0A2C9V6S4, A0A2C9VIK3, A0A2C9VKZ2
Proteasome accessory complex: A0A251KVM8, A0A251LDD7, A0A2C9U3Q1, A0A2C9UD06, A0A2C9UHF4, A0A2C9UJ57, A0A2C9UM91, A0A2C9UNS6, A0A2C9UR47, A0A2C9UT52, A0A2C9UTN1, A0A2C9UVZ4, A0A2C9UWQ4, A0A2C9UZG0, A0A2C9V157, A0A2C9V858, A0A2C9VD34, A0A2C9VGV6, A0A2C9VH61, A0A2C9VPJ7, A0A2C9VQ30, A0A2C9W1P6, A0A2C9W2S8, A0A2C9W4U0, A0A2C9W932, A0A2C9W9S8, A0A2C9WDM8, A0A2C9WDP5, A0A2C9WHE0, A0A2C9WIS1
Proteasome accessory complex: A0A251LDD7, A0A2C9UD06, A0A2C9UHF4, A0A2C9UJ57, A0A2C9UTN1, A0A2C9UVZ4, A0A2C9UWQ4, A0A2C9V157, A0A2C9V858, A0A2C9VH61, A0A2C9VPJ7, A0A2C9W4U0, A0A2C9W9S8, A0A2C9WDM8, A0A2C9WHE0
Virus X resistance protein-like, coiled-coil domain, and NB-ARC: MANES_S060400, MANES_S060000, A0A2C9U9E7, A0A2C9V3X3, A0A2C9VIF0, A0A2C9VIG2, A0A2C9VIH5, A0A2C9VII2, A0A2C9VIJ4, A0A2C9VIW5, A0A2C9VK28, A0A2C9W9D5
Virus X resistance protein-like, coiled-coil domain: MANES_S060400, A0A2C9V3X3, A0A2C9VIG2, A0A2C9VIH5, A0A2C9VII2
Virus X resistance protein-like, coiled-coil domain, and Apoptotic protease-activating factors, helical domain: A0A2C9U9E7, A0A2C9VIF0, A0A2C9VIW5, A0A2C9VK28, A0A2C9W9D5
Methyladenine glycosylase, and Pyruvate phosphate dikinase, AMP/ATP-binding: A0A251IZ46, A0A251JTC2, A0A251L7W7, A0A2C9U051, A0A2C9U8U1, A0A2C9UL53, A0A2C9V396, A0A2C9VIB1, A0A2C9VQ89, A0A2C9VWT3, A0A2C9VXR5, A0A2C9W021, A0A2C9W199, A0A2C9WAJ6, A0A2C9WPU1
Methyladenine glycosylase, and Pyruvate phosphate dikinase, AMP/ATP-binding: A0A251JTC2, A0A2C9UL53, A0A2C9V396, A0A2C9VIB1, A0A2C9VQ89, A0A2C9VWT3, A0A2C9VXR5, A0A2C9W021, A0A2C9WAJ6, A0A2C9WPU1
Pyruvate phosphate dikinase, AMP/ATP-binding, and Laforin-like, dual specificity phosphatase domain: A0A2C9V396, A0A2C9VXR5, A0A2C9W021, A0A2C9WAJ6, A0A2C9WPU1
Proteasome regulatory particle, lid subcomplex, and Proteasomal ATPase OB C-terminal domain: A0A251LDD7, A0A2C9UHF4, A0A2C9UTN1, A0A2C9UVZ4, A0A2C9UWQ4, A0A2C9V157, A0A2C9VH61, A0A2C9VPJ7, A0A2C9WDM8, A0A2C9WHE0
Mixed, incl. Pectinacetylesterase, and Glycosyl transferase, family 48: A0A193DSQ2, MANES_S000600, A0A251K0E2, A0A2C9U3B3, A0A2C9U3G9, A0A2C9U3K1, A0A2C9U3M0, A0A2C9U550, A0A2C9U9A9, A0A2C9UEU2, A0A2C9UEX3, A0A2C9UFU2, A0A2C9UJ50, A0A2C9UUI2, A0A2C9UWZ4, A0A2C9UZ72, A0A2C9V1G7, A0A2C9V671, A0A2C9V6Q0, A0A2C9V957, A0A2C9VBW2, A0A2C9VFZ8, A0A2C9VGT4, A0A2C9VIE1, A0A2C9VIL6, A0A2C9VIM9, A0A2C9VIR2, A0A2C9VJY3, A0A2C9VK85, A0A2C9VKP2, A0A2C9VS17, A0A2C9VSE1, A0A2C9VTC7, A0A2C9VUA8, A0A2C9VX02, A0A2C9VYI7, A0A2C9W1I6, A0A2C9W1K5, A0A2C9W5T8, A0A2C9W671, A0A2C9WDM4, A0A2C9WGN9, A0A2C9WKT8, A0A2C9WNM2
Pectinacetylesterase, and Glycosyl transferase, family 48: MANES_S000600, A0A251K0E2, A0A2C9U3B3, A0A2C9U3G9, A0A2C9U3M0, A0A2C9U550, A0A2C9U9A9, A0A2C9UEU2, A0A2C9UEX3, A0A2C9UFU2, A0A2C9UJ50, A0A2C9UUI2, A0A2C9UWZ4, A0A2C9V957, A0A2C9VBW2, A0A2C9VGT4, A0A2C9VS17, A0A2C9VSE1, A0A2C9VTC7, A0A2C9VUA8, A0A2C9VX02, A0A2C9W5T8, A0A2C9W671, A0A2C9WDM4, A0A2C9WGN9, A0A2C9WNM2
Pectinacetylesterase, and Glycosyl transferase, family 48: MANES_S000600, A0A251K0E2, A0A2C9U3B3, A0A2C9U3M0, A0A2C9U550, A0A2C9UEU2, A0A2C9UEX3, A0A2C9UFU2, A0A2C9UJ50, A0A2C9UWZ4, A0A2C9V957, A0A2C9VBW2, A0A2C9VGT4, A0A2C9VS17, A0A2C9VSE1, A0A2C9VTC7, A0A2C9VUA8, A0A2C9W5T8, A0A2C9WDM4, A0A2C9WNM2
Pectinacetylesterase, and Glycosyl transferase, family 48: MANES_S000600, A0A2C9U550, A0A2C9UEU2, A0A2C9UFU2, A0A2C9UWZ4, A0A2C9V957, A0A2C9VBW2, A0A2C9VGT4, A0A2C9VS17, A0A2C9VSE1, A0A2C9VTC7, A0A2C9VUA8, A0A2C9WDM4, A0A2C9WNM2
Proteasomal ATPase OB C-terminal domain, and Nuclear proteasome complex: A0A2C9UTN1, A0A2C9UVZ4, A0A2C9UWQ4, A0A2C9VH61, A0A2C9VPJ7
Pectinacetylesterase, and Glycosyl transferase, family 48: A0A2C9UEU2, A0A2C9UFU2, A0A2C9V957, A0A2C9VS17, A0A2C9VSE1, A0A2C9VTC7, A0A2C9VUA8, A0A2C9WDM4
CAP domain, and Chitin-binding, type 1, conserved site: A0A193DSQ2, A0A2C9U3K1, A0A2C9UZ72, A0A2C9V671, A0A2C9V6Q0, A0A2C9VFZ8, A0A2C9VIE1, A0A2C9VIL6, A0A2C9VIM9, A0A2C9VIR2, A0A2C9VJY3, A0A2C9VK85, A0A2C9VKP2, A0A2C9VYI7, A0A2C9WKT8
